Pathway: Arabinogalactan biosynthesis - Mycobacterium - Arthrobacter sp. PAMC25564
KEGG pathway artp00572
Organism: Arthrobacter sp. PAMC25564 (Prokaryotes > Bacteria > Actinomycetota > Arthrobacter)
Genes are placed on KEGG's reference pathway by orthology. The organism may not use every step.
Class: Metabolism > Glycan biosynthesis and metabolism

Galactofuranan biosynthesis, decaprenyl phosphate + UDP-GlcNAc (+ dTDP-Rha/UDP-Galf) => GL-5 (module M00888, partly present)
(1) Decaprenol phosphate + UDP-N-acetyl-D-glucosamine => GlcNAc-pyrophosphoryldecaprenol. UDP-N-acetyl-D-glucosamine + Decaprenol phosphate <=> UMP + GlcNAc-pyrophosphoryldecaprenol (R12075, EC 2.7.8.35). Catalysed by UDP-GlcNAc:undecaprenyl-phosphate/decaprenyl-phosphate GlcNAc-1-phosphate transferase: E5206_08845.
(2) GlcNAc-pyrophosphoryldecaprenol + dTDP-L-rhamnose => Rhamnosyl-N-acetyl-glucosaminyl-decaprenyl diphosphate. Reaction R12077. No gene is listed for this step.
(3) Rhamnosyl-N-acetyl-glucosaminyl-decaprenyl diphosphate + UDP-alpha-D-galactofuranose => Glycolipid 3. UDP-alpha-D-galactofuranose + Rhamnosyl-N-acetyl-glucosaminyl-decaprenyl diphosphate <=> UDP + Glycolipid 3 (R12078, EC 2.4.1.287). Catalysed by rhamnopyranosyl-N-acetylglucosaminyl-diphospho-decaprenol beta-1,3/1,4-galactofuranosyltransferase: E5206_08840.
(4) Glycolipid 3 => Glycolipid 4. UDP-alpha-D-galactofuranose + Glycolipid 3 <=> UDP + Glycolipid 4 (R12079, EC 2.4.1.287). Catalysed by rhamnopyranosyl-N-acetylglucosaminyl-diphospho-decaprenol beta-1,3/1,4-galactofuranosyltransferase: E5206_08840.
(5) Glycolipid 4 => Glycolipid 5. UDP-alpha-D-galactofuranose + Glycolipid 4 <=> UDP + Glycolipid 5 (R12080, EC 2.4.1.288). Catalysed by galactofuranosylgalactofuranosylrhamnosyl-N-acetylglucosaminyl-diphospho-decaprenol beta-1,5/1,6-galactofuranosyltransferase: E5206_08415.
